Benzoate degradation in unclassified Clostridiales 5 (metagenomic species pangenome msp_0631)
Subsystem of Gut microbiome atlas model msp_0631, a genome-scale metabolic model of unclassified Clostridiales 5 (metagenomic species pangenome msp_0631). It holds 8 reactions.
The model file names no subsystems; reactions are grouped by the subsystem or pathway that their identifiers have in BiGG, VMH, KEGG or MetaCyc, so a group may be only a fragment of its pathway.

1. 4-Hydroxy-4-carboxymethyl-2-oxoglutarate pyruvate-lyase (rxn00255), EC 4.1.3.17
   4-Carboxy-4-hydroxy-2-oxoadipate → Pyruvate + Oxaloacetate  (cytosol)

2. 4-Hydroxy-4-methyl-2-oxoglutarate pyruvate-lyase (rxn00004), EC 4.1.3.17
   2 Pyruvate → Parapyruvate  (cytosol)

3. 4-hydroxybenzoate,NADH:oxygen oxidoreductase (3-hydroxylating) (rxn00962), EC 1.14.13.2, 1.14.13.33
   NADPH + O2 + H+ + 4-Hydroxybenzoate → H2O + NADP + Protocatechuate  (cytosol)

4. Protocatechuate:oxygen 3,4-oxidoreductase (decyclizing) (rxn01192), EC 1.13.11.3
   O2 + Protocatechuate → 2 H+ + 3-Carboxy-cis,cis-muconate  (cytosol)

5. 2-Carboxy-2,5-dihydro-5-oxofuran-2-acetate lyase (decyclizing) (rxn02369), EC 5.5.1.2
   4-Carboxymuconolactone ⇌ H+ + 3-Carboxy-cis,cis-muconate  (cytosol)

6. 4-Carboxymuconolactone carboxy-lyase (rxn02483), EC 4.1.1.44
   H+ + 4-Carboxymuconolactone ⇌ CO2 + 3-oxoadipate-enol-lactone  (cytosol)

7. 4-Carboxymethylbut-3-en-4-olide enol-lactonohydrolase (rxn02144), EC 3.1.1.24
   H2O + 3-oxoadipate-enol-lactone → H+ + 3-Oxoadipate  (cytosol)

8. Succinyl-CoA:3-oxoadipate CoA-transferase (rxn02143), EC 2.8.3.6
   Succinyl-CoA + 3-Oxoadipate ⇌ Succinate + 3-Oxoadipyl-CoA  (cytosol)